Glyoxylate cycle in Pannonibacter tanglangensis

Class: Carbohydrate metabolism. Proteins placed by automatic annotation (unreviewed entries).

Sub-pathway: (S)-malate from isocitrate
Step 2 of 2: malate synthase (EC 2.3.3.9). Genes: glcB (GWI72_09810, A0A7X5F2G9)
  glyoxylate + acetyl-CoA + H2O = (S)-malate + CoA + H(+) [RHEA:18181]
